# Protein homeostasis > autophagy > initiation complex > accessory component ATG13

Organism: Glycine max
Source: MapMan bin assignment (PLAZA 5.0)

Genes assigned to this bin (4):
- LOC100798585 (autophagy-related protein 13b)
- LOC100778254 (autophagy-related protein 13a)
- LOC100816476 (autophagy-related protein 13b)
- LOC100818104 (autophagy-related protein 13a)

Identifier: 19.3.1.2
Parent bin: Protein homeostasis > autophagy > initiation complex
